Organism: Williamsia sterculiae. Proteins placed by automatic annotation (unreviewed entries).

Member: glucose-1-phosphate adenylyltransferase (EC 2.7.7.27). Genes: glgC (SAMN05445060_2209, A0A1N7FR54)
  alpha-D-glucose 1-phosphate + ATP + H(+) = ADP-alpha-D-glucose + diphosphate [RHEA:12120]
Other members. Genes: glgB (SAMN05445060_4149, A0A1N7HFS0)

Pathway: glycogen biosynthesis (glycan biosynthesis) in Williamsia sterculiae.
